# Sesquiterpenoid and triterpenoid biosynthesis - Saccharomyces cerevisiae (budding yeast)
KEGG pathway sce00909
Organism: Saccharomyces cerevisiae (budding yeast) (Eukaryotes > Fungi > Ascomycetes > Saccharomycetes)
Class: Metabolism > Metabolism of terpenoids and polyketides

Sesquiterpenoids (C15 terpenoids) are a group of terpenoids consisting of three isoprene units. They are derive from farnesyl diphosphate (FPP) and can be cyclized to produce various skeletal structures. Sesquiterpenoid biosynthesis begins with the loss of diphosphate from FPP under the action of sesquiterpene synthesis enzymes, generating an allylic cation that is highly susceptible to intramolecular attacks. Cyclization of the farnesyl cation may take place onto either of the remaining double bonds with the result that 6-, 10-, or 11-membered rings may be formed. Many sesquiterpenoids have been isolated from plants, fungi, marine organisms, and Streptomyces species. This map shows a few examples of acyclic and cyclic sesquiterpenoids.

[Reactions]
- trans,trans-Farnesyl diphosphate => Presqualene diphosphate. 2 trans,trans-Farnesyl diphosphate <=> Diphosphate + Presqualene diphosphate (R00702, EC 2.5.1.21). Catalysed by farnesyl-diphosphate farnesyltransferase: ERG9 (YHR190W).
- Presqualene diphosphate => Squalene. Presqualene diphosphate + NADPH + H+ <=> Diphosphate + Squalene + NADP+ (R02872, EC 2.5.1.21). Catalysed by farnesyl-diphosphate farnesyltransferase: ERG9.
- Squalene => (S)-2,3-Epoxysqualene. Squalene + Oxygen + [Reduced NADPH---hemoprotein reductase] <=> (S)-2,3-Epoxysqualene + [Oxidized NADPH---hemoprotein reductase] + H2O (R02874, EC 1.14.14.17). Catalysed by squalene monooxygenase: ERG1 (YGR175C).

[Compounds on the reference map, across all species]
trans,trans-Farnesyl diphosphate; Squalene; (S)-2,3-Epoxysqualene; (2E,6E)-Farnesol; Pentalenene; Trichodiene; Aristolochene; (2Z,6E)-Farnesol; Presqualene diphosphate; 2-trans,6-trans-Farnesal; PR-toxin; Nivalenol; Tetrahymanol; Diplopterol; Diploptene; delta-Cadinene; Gossypol; alpha-Amyrin; beta-Amyrin; Lupeol; Taraxerol; Costunolide; Capsidiol; beta-Caryophyllene; alpha-Farnesene; beta-Farnesene; Germacrene B; Humulene; Longifolene; Nerolidol; beta-Selinene; Solavetivone; Vetispiradiene; Amorpha-4,11-diene; (+)-Germacrene A; (-)-Germacrene D; (1E,4S,5E,7R)-Germacra-1(10),5-dien-11-ol; (+)-epi-Isozizaene; Geosmin; (S)-beta-Bisabolene; gamma-Bisabolene; gamma-Humulene; (+)-Valencene; (5S)-Albaflavenol; Albaflavenone; (5R)-Albaflavenol; 8-epi-Cedrol; Germacra-1(10),4,11(13)-trien-12-ol; Germacrene A acid; 5-Epiaristolochene; Solavetivol; 24-Hydroxy-beta-amyrin; (+)-alpha-Santalene; (+)-alpha-Barbatene; (+)-delta-Selinene; (3R,6E)-Nerolidol; Germacrene C; (E)-gamma-Bisabolene; (E)-alpha-Bisabolene; (S)-beta-Macrocarpene; cis-Muurola-3,5-diene; Patchoulol; Isomultiflorenol; Cucurbitadienol; Protostadienol; Arabidiol; Dammarenediol-II; Thalianol; Germanicol; Dammara-20,24-diene; Camelliol C; Lupan-3beta,20-diol; (+)-beta-Chamigrene; Parkeol; Pentalen-13-al; (+)-beta-Caryophyllene; (+)-Caryolan-1-ol; 7-epi-alpha-Selinene; 5-epi-alpha-Selinene; Avermitilol; Achilleol B; alpha-seco-Amyrin; Marneral; beta-seco-Amyrin; Tirucalla-7,24-dien-3beta-ol; Baruol; (E)-2-epi-beta-Caryophyllene; (+)-epi-alpha-Bisabolol; (+)-Thujopsene

[Related pathways]
- Steroid biosynthesis; Terpenoid backbone biosynthesis

[References]
- Crock J et al. Isolation and bacterial expression of a sesquiterpene synthase cDNA clone from peppermint (Mentha x piperita, L.) that produces the aphid alarm pheromone (E)-beta-farnesene. Proc Natl Acad Sci U S A 94:12833-8 (1997) PMID:9371761
- Nagegowda DA et al. Two nearly identical terpene synthases catalyze the formation of nerolidol and linalool in snapdragon flowers. Plant J 55:224-39 (2008) doi:10.1111/j.1365-313X.2008.03496.x
- Bertea CM et al. Isoprenoid biosynthesis in Artemisia annua: cloning and heterologous expression of a germacrene A synthase from a glandular trichome cDNA library. Arch Biochem Biophys 448:3-12 (2006) doi:10.1016/j.abb.2006.02.026
- de Kraker JW et al. Biosynthesis of costunolide, dihydrocostunolide, and leucodin. Demonstration of cytochrome p450-catalyzed formation of the lactone ring present in sesquiterpene lactones of chicory. Plant Physiol 129:257-68 (2002) doi:10.1104/pp.010957
- Jaroszewski JW et al. On the botanical distribution of chiral forms of gossypol. Planta Med 58:454-8 (1992) doi:10.1055/s-2006-961512
- Steele CL et al. Sesquiterpene synthases from grand fir (Abies grandis). Comparison of constitutive and wound-induced activities, and cDNA isolation, characterization, and bacterial expression of delta-selinene synthase and gamma-humulene synthase. J Biol Chem 273:2078-89 (1998) PMID:9442047
- Fraga BM. Natural sesquiterpenoids. Nat Prod Rep 25:1180-209 (2008) doi:10.1039/b806216c
- Field B et al. Formation of plant metabolic gene clusters within dynamic chromosomal regions. Proc Natl Acad Sci U S A 108:16116-21 (2011) doi:10.1073/pnas.1109273108
- Field B and Osbourn AE. Metabolic diversification--independent assembly of operon-like gene clusters in different plants. Science 320:543-7 (2008) doi:10.1126/science.1154990
- Qi X et al. A gene cluster for secondary metabolism in oat: implications for the evolution of metabolic diversity in plants. Proc Natl Acad Sci U S A 101:8233-8 (2004) doi:10.1073/pnas.0401301101
